Pathway: Lipopolysaccharide biosynthesis - Blastochloris viridis
KEGG pathway bvr00540
Organism: Blastochloris viridis (Prokaryotes > Bacteria > Alphaproteobacteria > Blastochloris)
Projected from a reference pathway through KEGG orthologs, so not all of it need apply to this organism.
Class: Metabolism > Glycan biosynthesis and metabolism

Lipopolysaccharide (LPS) is the major component of the outer membrane of Gram-negative bacteria consisting of three domains: a hydrophobic anchor called lipid A, a non-repeating core oligosaccharide (OS) and a repetitive glycan polymer called O-antigen or O-polysaccharide (O-PS). The enzymes for the biosynthesis of lipid A are well conserved among Gram-negative bacterial species. The core OS connecting lipid A with O-antigen is divided into inner and outer parts. Five core types, K-12 and R1-R4, are identified in Escherichia coli, with the common inner part composed of Kdo (ketodeoxyoctulosonic acid) and Hep (heptose) residues and the outer part made of various sugar residues. O-antigen is the most variable part used for serotyping of pathogenic Escherichia coli, where about 170 types are known. All three domains are involved in toxicity, pathogenicity, antimicrobial resistance and other activities.

KDO2-lipid A biosynthesis, Raetz pathway, LpxL-LpxM type (module M00060, partly present):
Step 1: UDP-N-acetyl-alpha-D-glucosamine => UDP-3-O-(3-hydroxytetradecanoyl)-N-acetylglucosamine. (3R)-3-Hydroxytetradecanoyl-[acyl-carrier protein] + UDP-N-acetyl-alpha-D-glucosamine <=> Acyl-carrier protein + UDP-3-O-(3-hydroxytetradecanoyl)-N-acetylglucosamine (R04567, EC 2.3.1.129). Catalysed by UDP-N-acetylglucosamine acyltransferase: BVIR_2426.
Step 2: UDP-3-O-(3-hydroxytetradecanoyl)-N-acetylglucosamine => UDP-3-O-(3-hydroxytetradecanoyl)-D-glucosamine. UDP-3-O-(3-hydroxytetradecanoyl)-N-acetylglucosamine + H2O <=> UDP-3-O-(3-hydroxytetradecanoyl)-D-glucosamine + Acetate (R04587, EC 3.5.1.108). Catalysed by UDP-3-O-[3-hydroxymyristoyl] N-acetylglucosamine deacetylase: BVIR_412.
Step 3: UDP-3-O-(3-hydroxytetradecanoyl)-D-glucosamine => UDP-2,3-bis(3-hydroxytetradecanoyl)glucosamine. UDP-3-O-(3-hydroxytetradecanoyl)-D-glucosamine + (3R)-3-Hydroxytetradecanoyl-[acyl-carrier protein] <=> UDP-2,3-bis(3-hydroxytetradecanoyl)glucosamine + Acyl-carrier protein (R04550, EC 2.3.1.191). Catalysed by UDP-3-O-[3-hydroxymyristoyl] glucosamine N-acyltransferase: BVIR_2428.
Step 4: UDP-2,3-bis(3-hydroxytetradecanoyl)glucosamine => Lipid X. UDP-2,3-bis(3-hydroxytetradecanoyl)glucosamine + H2O <=> UMP + Lipid X (R04549, EC 3.6.1.54). Catalysed by UDP-2,3-diacylglucosamine hydrolase: BVIR_2425.
Step 5: UDP-2,3-bis(3-hydroxytetradecanoyl)glucosamine + Lipid X => Lipid A disaccharide. UDP-2,3-bis(3-hydroxytetradecanoyl)glucosamine + Lipid X <=> UDP + Lipid A disaccharide (R04606, EC 2.4.1.182). Catalysed by lipid-A-disaccharide synthase: BVIR_2424.
Step 6: Lipid A disaccharide => 2,3,2'3'-Tetrakis(3-hydroxytetradecanoyl)-D-glucosaminyl-1,6-beta-D-glucosamine 1,4'-bisphosphate. ATP + Lipid A disaccharide <=> ADP + 2,3,2'3'-Tetrakis(3-hydroxytetradecanoyl)-D-glucosaminyl-1,6-beta-D-glucosamine 1,4'-bisphosphate (R04657, EC 2.7.1.130). Catalysed by tetraacyldisaccharide 4'-kinase: BVIR_746.
Step 7: 2,3,2'3'-Tetrakis(3-hydroxytetradecanoyl)-D-glucosaminyl-1,6-beta-D-glucosamine 1,4'-bisphosphate => 3-Deoxy-D-manno-octulosonyl-lipid IV(A). 2,3,2'3'-Tetrakis(3-hydroxytetradecanoyl)-D-glucosaminyl-1,6-beta-D-glucosamine 1,4'-bisphosphate + CMP-3-deoxy-D-manno-octulosonate <=> 3-Deoxy-D-manno-octulosonyl-lipid IV(A) + CMP (R04658, EC 2.4.99.12). Catalysed by 3-deoxy-D-manno-octulosonic-acid transferase: BVIR_747.
Step 8: 3-Deoxy-D-manno-octulosonyl-lipid IV(A) => KDO2-lipid IVA. 3-Deoxy-D-manno-octulosonyl-lipid IV(A) + CMP-3-deoxy-D-manno-octulosonate <=> KDO2-lipid IVA + CMP (R05074, EC 2.4.99.13). Catalysed by 3-deoxy-D-manno-octulosonic-acid transferase: BVIR_747.
Step 9: KDO2-lipid IVA => Lauroyl-KDO2-lipid IV(A). Dodecanoyl-[acyl-carrier protein] + KDO2-lipid IVA <=> Lauroyl-KDO2-lipid IV(A) + Acyl-carrier protein (R05146, EC 2.3.1.241). Catalysed by Kdo2-lipid IVA lauroyltransferase/acyltransferase: BVIR_1049.
Step 10: Lauroyl-KDO2-lipid IV(A) => KDO2-lipid A. Reaction R05075. No gene is listed for this step.

Further reactions:
Octadecanoyl-[acyl-carrier protein] + H. pylori KDO2-lipid IVA <=> Stearoyl-KDO2-lipid IVA + Acyl-carrier protein (R12193, EC 2.3.1.-). Catalysed by Kdo2-lipid IVA lauroyltransferase/acyltransferase: BVIR_1049.
3-Deoxy-D-manno-octulosonyl-lipid IV(A) + CMP-3-deoxy-D-manno-octulosonate <=> Di[3-deoxy-D-manno-octulosonyl]-lipid IV(A) + CMP (R06285, EC 2.4.99.13). Catalysed by 3-deoxy-D-manno-octulosonic-acid transferase: BVIR_747.
